Organism: Saccharomyces cerevisiae S288C
Source: YeastCyc 27.5
This pathway was predicted computationally in this organism.

Steps:
1. D-myo-inositol (1,4,5)-trisphosphate + ATP => H+ + D-myo-inositol (1,3,4,5)-tetrakisphosphate + ADP (EC 2.7.1.127)
   enzyme: inositol 1,4,5-trisphosphate 3-kinase, encoded by ARG82 (YDR173C)
   follows step 2
2. D-myo-inositol (1,3,4,5)-tetrakisphosphate + H2O => D-myo-inositol (1,4,5)-trisphosphate + phosphate (EC 3.1.3.62)
   no enzyme is linked to this step in the database
3. D-myo-inositol (1,3,4,5)-tetrakisphosphate + H2O => D-myo-inositol (1,3,4)-trisphosphate + phosphate (EC 3.1.3.56)
   enzyme: inositol polyphosphate 5-phosphatase, encoded by INP53 (YOR109W), INP54 (YOL065C), INP52 (YNL106C)
   follows step 1

Genes (4): ARG82, INP53, INP54, INP52

The pathway described above is: D-myo-inositol (1,3,4)-trisphosphate biosynthesis

Identifier: PWY-6364
Pathway class: Cyclitol Biosynthesis
Linked pathways: D-myo-inositol (1,4,5)-trisphosphate -> D-myo-inositol (1,4,5)-trisphosphate biosynthesis
Evidence: computational
